L-alanine degradation via transaminase pathway in Ixodes ricinus

Class: Amino-acid degradation. Proteins placed by automatic annotation (unreviewed entries).

Sub-pathway: pyruvate from L-alanine
Step 1 of 1: alanine transaminase (EC 2.6.1.2). Genes: V5H2R4, V5HPG4
  L-alanine + 2-oxoglutarate = pyruvate + L-glutamate [RHEA:19453]
